Glycosylphosphatidylinositol(GPI)-anchor biosynthesis in Culex quinquefasciatus
Subsystem of Path2Models BMID000000141277, a genome-scale metabolic model of Culex quinquefasciatus. It holds 10 reactions and 18 genes.
The model assigns no subsystems; reactions are grouped by the KEGG pathway of their KEGG reaction, so a group may be only a fragment of its pathway. Arrows are two-way because the pipeline did not curate directions.

1. R05916_c (MNXR59963_i), EC 2.4.1.198
   UDP + MNXM9315 <-> UDP-N-acetyl-alpha-D-glucosamine(2-) + a 1-phosphatidyl-1D-myo-inositol  (intracellular)
   Genes: CpipJ_CPIJ000457 or CpipJ_CPIJ005945 or CpipJ_CPIJ001255 or LOC119766361 or CpipJ_CPIJ007412 or CpipJ_CPIJ018411 or CpipJ_CPIJ005143

2. MNXR16366_i, EC 3.5.1.89
   H2O + MNXM9315 <-> acetate + MNXM7902  (intracellular)
   Genes: CpipJ_CPIJ011635

3. R05918_c (MNXR16367_i), EC 2.3.-.-
   CoA + MNXM9282 <-> MNXM7902 + palmitoyl-CoA  (intracellular)
   Genes: CpipJ_CPIJ004213

4. R05919_c (MNXR36236_i)
   Dolichyl phosphate + MNXM9293 <-> Dolichyl phosphate D-mannose + MNXM9282  (intracellular)
   Genes: CpipJ_CPIJ004176 or CpipJ_CPIJ011177

5. R05922_c (MNXR36238_i), EC 2.4.1.-
   Dolichyl phosphate D-mannose + MNXM9301 <-> MNXM7903 + Dolichyl phosphate  (intracellular)
   Genes: CpipJ_CPIJ013961

6. MNXR60657_i
   sn-glycero-3-phosphoethanolamine zwitterion + MNXM7903 <-> MNXM13348 + 1,2-diacyl-sn-glycerol  (intracellular)
   Genes: CpipJ_CPIJ011253 or CpipJ_CPIJ010661

7. MNXR59964_i, EC 2.7.-.-
   1,2-diacyl-sn-glycerol + MNXM9300 <-> sn-glycero-3-phosphoethanolamine zwitterion + MNXM9293  (intracellular)
   Genes: CpipJ_CPIJ011345

8. MNXR59966_i, EC 2.7.-.-
   sn-glycero-3-phosphoethanolamine zwitterion + MNXM9331 <-> MNXM13363 + 1,2-diacyl-sn-glycerol  (intracellular)
   Genes: CpipJ_CPIJ010890

9. MNXR36357_i
   Dolichyl phosphate + MNXM9266 <-> Dolichyl phosphate D-mannose + MNXM7903  (intracellular)
   Genes: CpipJ_CPIJ002788

10. MNXR36237_i, EC 2.4.1.-
   Dolichyl phosphate + MNXM9301 <-> Dolichyl phosphate D-mannose + MNXM9300  (intracellular)
   Genes: CpipJ_CPIJ017887